RNA processing > pre-mRNA splicing > U2-type-intron-specific major spliceosome > U2 small nuclear ribonucleoprotein particle (snRNP) > pre-mRNA splicing factor (SPF31)
Aegilops tauschii, MapMan bin assignment (PLAZA 5.0)

Identifier: 16.2.1.2.7
Parent bin: RNA processing > pre-mRNA splicing > U2-type-intron-specific major spliceosome > U2 small nuclear ribonucleoprotein particle (snRNP)

Genes assigned to this bin (1):
- AET4Gv20551400
